MapMan bin: Vesicle trafficking > ER export trafficking > protein cargo receptor activities > P24 GPI-anchor protein cargo receptor complex > component p24-delta
Species: Durio zibethinus
Database: MapMan bin assignment (PLAZA 5.0)
Identifier: 22.1.2.1.2
Parent bin: Vesicle trafficking > ER export trafficking > protein cargo receptor activities > P24 GPI-anchor protein cargo receptor complex

Genes assigned to this bin (8):
Duzib041G0132, Duzib052G0018, Duzib132G0370, Duzib187G0121, Duzib248G0425, Duzib251G0628, Duzib264G0123, Duzib268G0007
